Multi-process regulation > phosphatidylinositol and inositol phosphate system > biosynthesis > inositol phosphate kinase activities > inositol pentakisphosphate kinase (IPK1)
Vaccinium macrocarpon, MapMan bin assignment (PLAZA 5.0)

Identifier: 27.5.1.5.1
Parent bin: Multi-process regulation > phosphatidylinositol and inositol phosphate system > biosynthesis > inositol phosphate kinase activities

Genes assigned to this bin (2):
- vmacro13340
- vmacro21674
